Organism: Pseudocohnilembus persalinus. Proteins placed by automatic annotation (unreviewed entries).

Sub-pathway: 5-aminolevulinate from glycine
Step 1 of 1: 5-aminolevulinate synthase (EC 2.3.1.37). Genes: PPERSA_12044 (A0A0V0R9M2)
  succinyl-CoA + glycine + H(+) = 5-aminolevulinate + CO2 + CoA [RHEA:12921]

Sub-pathway: coproporphyrinogen-III from 5-aminolevulinate
Step 1 of 4: porphobilinogen synthase (EC 4.2.1.24). Genes: PPERSA_04469 (A0A0V0QQQ8)
  2 5-aminolevulinate = porphobilinogen + 2 H2O + H(+) [RHEA:24064]
Step 4 of 4: uroporphyrinogen decarboxylase (EC 4.1.1.37). Genes: PPERSA_02904 (A0A0V0QNJ8)
  uroporphyrinogen III + 4 H(+) = coproporphyrinogen III + 4 CO2 [RHEA:19865]

Sub-pathway: protoporphyrin-IX from protoporphyrinogen-IX
Step 1 of 1: protoporphyrinogen oxidase (EC 1.3.3.4). Genes: PPERSA_11286 (A0A0V0QPJ9)
  protoporphyrinogen IX + 3 O2 = protoporphyrin IX + 3 H2O2 [RHEA:25576]

Not placed at a step:
Other members. Genes: PPERSA_08462 (A0A0V0R6H0)

Pathway: protoporphyrin-IX biosynthesis (porphyrin-containing compound metabolism) in Pseudocohnilembus persalinus.
